Organism: Pinus taeda

Inferred computationally, by protein orthology, from the curated rice pathway; names of forms and residue numbers follow that pathway's proteins.

Steps:

Reaction 1: (-)-(4S)-limonene synthase (plastid)
GPP → (-)-limonene + PPi
Location: plastid stroma
Catalysed by: Homologues of exostosin family protein (LOC_OS01G01780.1), (4S)-limonene synthase activity (EC 4.2.3.16)
Where:
  GPP = geranyl diphosphate
  (-)-limonene = (4S)-limonene
  Homologues of exostosin family protein (LOC_OS01G01780.1) = any of PITA_000003339-RA, PITA_000075788-RA

Genes (2): PITA_000003339-RA, PITA_000075788-RA

These steps make up the pathway: Monoterpene biosynthesis
Plant Reactome R-PTA-1119274; GO: monoterpene biosynthetic process (GO:0043693)

Parent pathway: Secondary metabolism